A KEGG organism pathway
Organism: Neodiprion fabricii (Eukaryotes > Animals > Insects > Hymenoptera)
The steps and any description are KEGG's general ones. This genome's genes are matched to them by orthology.

Reactions:
  [Protein]-L-serine + UDP-N-acetyl-D-galactosamine => Tn antigen. UDP-N-acetyl-D-galactosamine + [Protein]-L-serine <=> UDP + Tn antigen (R05907, EC 2.4.1.41). Catalysed by polypeptide N-acetylgalactosaminyltransferase: Pgant5 (124174483), 124176054, Pgant2 (124177931), Pgant7 (124179176), Pgant35A (124179956), Pgant9 (124180549), 124187192.
  Tn antigen => Thomsen-Friedenreich antigen. UDP-D-galactose + Tn antigen <=> UDP + Thomsen-Friedenreich antigen (R05908, EC 2.4.1.122). Catalysed by glycoprotein-N-acetylgalactosamine 3-beta-galactosyltransferase: 124176737, C1GalTA (124183979).

The pathway described above: Mucin type O-glycan biosynthesis - Neodiprion fabricii
KEGG pathway nfb00512
Class: Metabolism > Glycan biosynthesis and metabolism
